1,6-anhydro-N-acetylmuramate degradation in Pseudosulfitobacter pseudonitzschiae

Class: Amino-sugar metabolism. Proteins placed by automatic annotation (unreviewed entries).

Member: anhydro-N-acetylmuramic acid kinase (EC 2.7.1.170). Genes: anmK (SUH3_01705, A0A073JJ31), anmK (SULPSESMR1_01294, A0A221JZE6)
  1,6-anhydro-N-acetyl-beta-muramate + ATP + H2O = N-acetyl-D-muramate 6-phosphate + ADP + H(+) [RHEA:24952]
